# Propanoate metabolism - Patiriisocius sp. Uisw_047
KEGG pathway patu00640
Organism: Patiriisocius sp. Uisw_047 (Prokaryotes > Bacteria > Bacteroidota > Patiriisocius)
Derived from the reference map by orthology, which does not show that the pathway is active here.
Only part of this genome's gene assignments is listed here.
Class: Metabolism > Carbohydrate metabolism

Reactions:
- (R)-Methylmalonyl-CoA <=> Succinyl-CoA (R00833, EC 5.4.99.2). Catalysed by methylmalonyl-CoA mutase: scpA (ABXT71_11245).
- Propanoyl-CoA <=> Propionyladenylate. Propionyladenylate + CoA <=> AMP + Propanoyl-CoA (R00926, EC 6.2.1.1). Catalysed by acetyl-CoA synthetase: acs (ABXT71_03100).
- Propionyladenylate <=> Propanoate. ATP + Propanoate <=> Diphosphate + Propionyladenylate (R01354, EC 6.2.1.1). Catalysed by acetyl-CoA synthetase: acs.
- Enzyme N6-(dihydrolipoyl)lysine => Enzyme N6-(lipoyl)lysine. Enzyme N6-(dihydrolipoyl)lysine + NAD+ <=> Enzyme N6-(lipoyl)lysine + NADH + H+ (R07618, EC 1.8.1.4). Catalysed by dihydrolipoyl dehydrogenase: lpdA (ABXT71_09240), lpdA (ABXT71_09920).
- Acetyl-CoA => Malonyl-CoA. ATP + Acetyl-CoA + HCO3- <=> ADP + Orthophosphate + Malonyl-CoA (R00742, EC 6.4.1.2). Catalysed by acetyl-CoA carboxylase, biotin carboxylase subunit: accC (ABXT71_03950).
- Succinate <=> Succinyl-CoA. ATP + Succinate + CoA <=> ADP + Orthophosphate + Succinyl-CoA (R00405, EC 6.2.1.5). Catalysed by succinyl-CoA synthetase alpha subunit: sucD (ABXT71_10595); succinyl-CoA synthetase beta subunit: sucC (ABXT71_09635).
